Malonyl-CoA biosynthesis in Piromyces finnis

Class: Lipid metabolism. Proteins placed by automatic annotation (unreviewed entries).

Sub-pathway: malonyl-CoA from acetyl-CoA
Step 1 of 1: biotin carboxylase (EC 6.3.4.14); acetyl-CoA carboxylase (EC 6.4.1.2). Genes: BCR36DRAFT_277626 (A0A1Y1VJH1)
  N(6)-biotinyl-L-lysyl-[protein] + hydrogencarbonate + ATP = N(6)-carboxybiotinyl-L-lysyl-[protein] + ADP + phosphate + H(+) [RHEA:13501]
  hydrogencarbonate + acetyl-CoA + ATP = malonyl-CoA + ADP + phosphate + H(+) [RHEA:11308]
